Protein modification > targeting peptide maturation > endomembrane system > gamma secretase complex
Marchantia polymorpha, MapMan bin assignment (PLAZA 5.0)

Identifier: 18.11.1.5
Parent bin: Protein modification > targeting peptide maturation > endomembrane system
Child terms with annotated genes: Protein modification > targeting peptide maturation > endomembrane system > gamma secretase complex > catalytic component PS (1); Protein modification > targeting peptide maturation > endomembrane system > gamma secretase complex > component NCT (1); Protein modification > targeting peptide maturation > endomembrane system > gamma secretase complex > component PEN2 (1); Protein modification > targeting peptide maturation > endomembrane system > gamma secretase complex > component APH1 (1)

Protein modification > targeting peptide maturation > endomembrane system > gamma secretase complex > catalytic component PS (1):
Mapoly0001s0218

Protein modification > targeting peptide maturation > endomembrane system > gamma secretase complex > component NCT (1):
- Mapoly0182s0008

Protein modification > targeting peptide maturation > endomembrane system > gamma secretase complex > component PEN2 (1):
Mapoly0113s0017

Protein modification > targeting peptide maturation > endomembrane system > gamma secretase complex > component APH1 (1):
Mapoly0042s0024
